Complex: Predicted complex CELSR2-CELSR3-OPA3-PCDH19 and others
Organism: Homo sapiens
Complex Portal accession: CPX-11093

Components:
SDK2 (Protein sidekick-2, UniProt Q58EX2)
PCDH20 (Protocadherin-20, UniProt Q8N6Y1)
PCDH19 (Protocadherin-19, UniProt Q8TAB3)
OPA3 (Optic atrophy 3 protein, UniProt Q9H6K4)
PCDH9 (Protocadherin-9, UniProt Q9HC56)
CELSR2 (Cadherin EGF LAG seven-pass G-type receptor 2, UniProt Q9HCU4)
CELSR3 (Cadherin EGF LAG seven-pass G-type receptor 3, UniProt Q9NYQ7)
PCDHGC3 (Protocadherin gamma-C3, UniProt Q9UN70)
PCDHGB4 (Protocadherin gamma-B4, UniProt Q9UN71)
PCDHB1 (Protocadherin beta-1, UniProt Q9Y5F3)
PCDHGB7 (Protocadherin gamma-B7, UniProt Q9Y5F8)
PCDHGB6 (Protocadherin gamma-B6, UniProt Q9Y5F9)
PCDHGB5 (Protocadherin gamma-B5, UniProt Q9Y5G0)
PCDHGB3 (Protocadherin gamma-B3, UniProt Q9Y5G1)
PCDHGB2 (Protocadherin gamma-B2, UniProt Q9Y5G2)
PCDHGB1 (Protocadherin gamma-B1, UniProt Q9Y5G3)
PCDHGA11 (Protocadherin gamma-A11, UniProt Q9Y5H2)

hu.MAP: huMAP3_11892.1
Evidence: machine learning method evidence used in automatic assertion (ECO:0008004)